Organism: Streptomyces uncialis. Proteins placed by automatic annotation (unreviewed entries).

Sub-pathway: L-kynurenine from L-tryptophan
Step 1 of 2: tryptophan 2,3-dioxygenase (EC 1.13.11.11). Genes: kynA (AB852_15105, A0A1Q4V825), kynA (AB852_02465, A0A1Q4VCU9)
  L-tryptophan + O2 = N-formyl-L-kynurenine [RHEA:24536]

Pathway: L-tryptophan degradation via kynurenine pathway (amino-acid degradation) in Streptomyces uncialis.
